A KEGG organism pathway
Organism: Halanaeroarchaeum sp. HSR-CO (Prokaryotes > Archaea > Methanobacteriota > Halanaeroarchaeum)
Genes are placed on KEGG's reference pathway by orthology. The organism may not use every step.

Reactions
- trans,trans-Farnesyl diphosphate => Presqualene diphosphate. 2 trans,trans-Farnesyl diphosphate <=> Diphosphate + Presqualene diphosphate (R00702, EC 2.5.1.21). Catalysed by farnesyl-diphosphate farnesyltransferase: erg9-2 (HSRCO_0694).
- Presqualene diphosphate => Squalene. Presqualene diphosphate + NADPH + H+ <=> Diphosphate + Squalene + NADP+ (R02872, EC 2.5.1.21). Catalysed by farnesyl-diphosphate farnesyltransferase: erg9-2.

Compounds on the reference map, across all species
Cholesterol; trans,trans-Farnesyl diphosphate; Squalene; (S)-2,3-Epoxysqualene; 7-Dehydrocholesterol; Lathosterol; Calcidiol; Calcitriol; Ergosterol; Lanosterol; beta-Sitosterol; Campesterol; Desmosterol; Cycloartenol; Obtusifoliol; Cycloeucalenol; Cholesterol ester; Presqualene diphosphate; 5alpha-Cholest-8-en-3beta-ol; Fecosterol; 4alpha-Methylzymosterol; 7-Dehydrodesmosterol; 14-Demethyllanosterol; 24,25-Dihydrolanosterol; Zymosterol; 5alpha-Cholesta-7,24-dien-3beta-ol; Ergosta-5,7,22,24(28)-tetraen-3beta-ol; Vitamin D2; Stigmasterol; Vitamin D3; Secalciferol; Brassicasterol; Isofucosterol; 24-Methylidenecycloartanol; 4,4-Dimethyl-5alpha-cholesta-8,14,24-trien-3beta-ol; 4alpha-Methyl-5alpha-ergosta-8,14,24(28)-trien-3beta-ol; 24-Methylenelophenol; 24-Ethylidenelophenol; 4alpha-Methylfecosterol; Episterol; 5-Dehydroepisterol; 24-Methylenecholesterol; Delta7-Avenasterol; 5-Dehydroavenasterol; 4alpha-Methylzymosterol-4-carboxylate; 3-Keto-4-methylzymosterol; 4,4-Dimethyl-5alpha-cholesta-8-en-3beta-ol; Calcitetrol; 24-epi-Campesterol; 4alpha-Carboxy-5alpha-cholesta-8,24-dien-3beta-ol; 3beta-Hydroxy-4beta,14alpha-dimethyl-9beta,19-cyclo-5alpha-ergost-24(24(1))-en-4alpha-carboxylate; 3beta-Hydroxyergosta-7,24(24(1))-dien-4alpha-carboxylate; 4alpha-Carboxy-stigmasta-7,24(24(1))-dien-3beta-ol; Cycloeucalenone; Episterone; Avenastenone; Zymosterone

The pathway described above: Steroid biosynthesis - Halanaeroarchaeum sp. HSR-CO
KEGG pathway hahs00100
Class: Metabolism > Lipid metabolism

Related pathways
- Terpenoid backbone biosynthesis; Steroid degradation
